Josephin domain DUBs

Organism: Rattus norvegicus
Source: Reactome R-RNO-5689877

Inferred computationally, by protein orthology, from the curated human pathway; names of forms and residue numbers follow that pathway's proteins.

Evidence (PubMed): 21118805, 17696782, 23845989

Part of: Deubiquitination

Steps, following the curated links (steps without a link are placed after those that make their inputs):

Reaction 1: PARK2 autoubiquitinates
Reaction: PolyUb + PRKN -> polyUb-PARK2 (Prkn)
Compartment: cytosol
Enzyme or catalyst: PRKN, ubiquitin protein ligase activity (EC 2.3.2.-)
Where:
  PolyUb = any of K6polyUb, K11polyUb, K48polyUb, K63polyUb, K27polyUb, K29polyUb, K33polyUb
  polyUb-PARK2 (Prkn): with ubiquitinylated lysine
Evidence (PubMed): 20940148
Leads to: step 2

Reaction 2: ATXN3 binds polyUb-PARK2
Reaction: polyUb-PARK2 (Prkn) + ATXN3 -> ATXN3:polyUb-PARK2
Compartment: cytosol
Where:
  ATXN3:polyUb-PARK2 = complex of polyUb-PARK2 (Prkn), ATXN3
Evidence (PubMed): 20940148
Leads to: step 3

Reaction 3: ATXN3 deubiquitinates polyUb-PARK2
Reaction: ATXN3:polyUb-PARK2 + H2O -> PolyUb + ATXN3:PARK2
Compartment: cytosol
Enzyme or catalyst: ATXN3:polyUb-PARK2, cysteine-type deubiquitinase activity (active unit: ATXN3) (EC 3.4.19.12)
Where:
  ATXN3:PARK2 = complex of ATXN3, PRKN
Evidence (PubMed): 18599482, 17923634, 20940148

Reaction 4: ATXN3 binds RAD23
Reaction: ATXN3 + RAD23 -> ATXN3:RAD23
Compartment: nucleoplasm
Where:
  RAD23 = any of RAD23A, RAD23B
  ATXN3:RAD23 = complex of ATXN3, RAD23
Evidence (PubMed): 10915768, 7874163, 24293103

Reaction 5: ATXN3 family cleave Ub chains
Reaction: K63polyUb + H2O -> K63polyUb + K63-Ub
Compartment: cytosol
Enzyme or catalyst: ATXN3,ATXN3L,JOSD1,JOSD2, cysteine-type deubiquitinase activity (EC 3.4.19.12)
Where:
  K63-Ub = any of Ub-63-RPS27A(1-76) (Uba52), Ub-63-UBA52(1-76) (Ubc), Ub-63-UBB(1-76), Ub-63-UBC(1-76) (Rps27a)
  Ub-63-RPS27A(1-76) (Uba52): with ubiquitinylated lysine at 63
  Ub-63-UBA52(1-76) (Ubc): with ubiquitinylated lysine at 63
  Ub-63-UBB(1-76): with ubiquitinylated lysine at 63
  Ub-63-UBC(1-76) (Rps27a): with ubiquitinylated lysine at 63
  ATXN3,ATXN3L,JOSD1,JOSD2 = any of ATXN3, JOSD1, JOSD2
Evidence (PubMed): 20865150, 23625928, 18599482, 22970133, 17696782, 14559776

Reaction 6: ATXN3 binds VCP
Reaction: VCP hexamer + ATXN3 -> ATXN3:VCP hexamer
Compartment: nucleoplasm
Where:
  VCP hexamer = complex of 6 VCP
  ATXN3:VCP hexamer = complex of VCP hexamer, ATXN3
Evidence (PubMed): 12944474, 11859409, 11598795, 22970133, 10915768, 16822850, 11483959, 12351637, 22812527

Members (11): Atxn3, Josd1, Josd2, Prkn, Rad23a, Rad23b, Rps27a, Uba52, Ubb, Ubc, Vcp